# Wipi1
Organism: Mus musculus (translated from human by orthology)
Evidence: text mining, prediction, high-throughput screens or automatic expansion of pathway diagrams; not curated as such by hand
Identifier: Q8R3E3
Protein name: WD repeat domain phosphoinositide-interacting protein 1

Text-mined or predicted regulation:
1. Stat1 regulates transcription of Wipi1 [PAZAR, DoRothEA confidence D; PMID 17558387]
2. Transcription factors without a cited paper, each regulates transcription of Wipi1: Atf1, Creb3, E2f5, Hbp1, Nfe2, Nfkb2, Nfya, Pgr, Rfx5, Sp2, Srebf1, Tfap4, Zc3h8, Zfp644 [ReMap, DoRothEA confidence D]; Cebpa, Ctcf, Egr1, Esr1, Ets1, Fos, Foxa1, Foxp1, Gata2, Gata3, Hnf4a, Mitf, Spi1, Tal1, Tfap2c [PAZAR, DoRothEA confidence D]